Organism: Paenibacillus nanensis. Proteins placed by automatic annotation (unreviewed entries).

Sub-pathway: N(2)-acetyl-L-ornithine from L-glutamate
Step 1 of 4: amino-acid N-acetyltransferase (EC 2.3.1.1); glutamate N-acetyltransferase (EC 2.3.1.35). Genes: argJ (D3P08_25215, A0A3A1UUE2)
  L-glutamate + acetyl-CoA = N-acetyl-L-glutamate + CoA + H(+) [RHEA:24292]
  N(2)-acetyl-L-ornithine + L-glutamate = N-acetyl-L-glutamate + L-ornithine [RHEA:15349]
Step 2 of 4: acetylglutamate kinase (EC 2.7.2.8). Genes: argB (D3P08_25220, A0A3A1UNJ3)
  N-acetyl-L-glutamate + ATP = N-acetyl-L-glutamyl 5-phosphate + ADP [RHEA:14629]
Step 3 of 4: N-acetyl-gamma-glutamyl-phosphate reductase (EC 1.2.1.38). Genes: argC (D3P08_25210, A0A3A1UJL1), argC (D3P08_05430, A0A3A1VQ32)
  N-acetyl-L-glutamate 5-semialdehyde + phosphate + NADP(+) = N-acetyl-L-glutamyl 5-phosphate + NADPH + H(+) [RHEA:21588]
Step 4 of 4: acetylornithine transaminase (EC 2.6.1.11). Genes: argD (D3P08_25225, A0A3A1UP84)
  N(2)-acetyl-L-ornithine + 2-oxoglutarate = N-acetyl-L-glutamate 5-semialdehyde + L-glutamate [RHEA:18049]

Sub-pathway: carbamoyl phosphate from bicarbonate
Step 1 of 1: carbamoyl-phosphate synthase (glutamine-hydrolyzing) (EC 6.3.5.5). Genes: carA (D3P08_03920, A0A3A1VPD3)
  hydrogencarbonate + L-glutamine + 2 ATP + H2O = carbamoyl phosphate + L-glutamate + 2 ADP + phosphate + 2 H(+) [RHEA:18633]
  L-glutamine + H2O = L-glutamate + NH4(+) [RHEA:15889]
Step 1 of 1: carbamoyl-phosphate synthase (glutamine-hydrolyzing) (EC 6.3.5.5); carbamoyl-phosphate synthase (ammonia) (EC 6.3.4.16). Genes: carB (D3P08_03915, A0A3A1VEG5)
  hydrogencarbonate + L-glutamine + 2 ATP + H2O = carbamoyl phosphate + L-glutamate + 2 ADP + phosphate + 2 H(+) [RHEA:18633]
  hydrogencarbonate + NH4(+) + 2 ATP = carbamoyl phosphate + 2 ADP + phosphate + 2 H(+) [RHEA:18029]

Sub-pathway: L-arginine from L-ornithine and carbamoyl phosphate
Step 2 of 3: argininosuccinate synthase (EC 6.3.4.5). Genes: argG (D3P08_25235, A0A3A1UKX1)
  L-citrulline + L-aspartate + ATP = 2-(N(omega)-L-arginino)succinate + AMP + diphosphate + H(+) [RHEA:10932]
Step 3 of 3: argininosuccinate lyase (EC 4.3.2.1). Genes: argH (D3P08_25240, A0A3A1UL02)
  2-(N(omega)-L-arginino)succinate = fumarate + L-arginine [RHEA:24020]

Not placed at a step:
Other members. Genes: argR (D3P08_08155, A0A3A1UYR2)

Pathway: L-arginine biosynthesis (amino-acid biosynthesis) in Paenibacillus nanensis.
